Protein translocation > nucleus > nucleocytoplasmic transport > RanGDP-specific nuclear import factor (NTF2)
Ananas comosus, MapMan bin assignment (PLAZA 5.0)

Identifier: 23.5.1.6
Parent bin: Protein translocation > nucleus > nucleocytoplasmic transport

Genes assigned to this bin (4):
- Aco013535
- Aco019040
- Aco030655
- LOC109709322 (nuclear transport factor 2-like)
